A KEGG organism pathway
Organism: Molossus molossus (Pallas's mastiff bat) (Eukaryotes > Animals > Mammals > Chiroptera)
The steps and any description are KEGG's general ones. This genome's genes are matched to them by orthology.

[Reaction sequence 1 (genes listed for only part of it)]
1. UDP-N-acetyl-alpha-D-glucosamine => N-Acetyl-D-mannosamine. UDP-N-acetyl-alpha-D-glucosamine + H2O <=> N-Acetyl-D-mannosamine + UDP (R00414, EC 3.2.1.183). Catalysed by bifunctional UDP-N-acetylglucosamine 2-epimerase / N-acetylmannosamine kinase: GNE (118629733).
2. N-Acetyl-D-mannosamine => N-Acetyl-D-mannosamine 6-phosphate. ATP + N-Acetyl-D-mannosamine <=> ADP + N-Acetyl-D-mannosamine 6-phosphate (R02705, EC 2.7.1.60). Catalysed by bifunctional UDP-N-acetylglucosamine 2-epimerase / N-acetylmannosamine kinase: GNE.
3. N-Acetyl-D-mannosamine 6-phosphate <=> N-Acetylneuraminate 9-phosphate. N-Acetylneuraminate 9-phosphate + Orthophosphate <=> N-Acetyl-D-mannosamine 6-phosphate + Phosphoenolpyruvate + H2O (R04435, EC 2.5.1.56, 2.5.1.57). Catalysed by sialic acid synthase: NANS (118629683).
4. N-Acetylneuraminate 9-phosphate => N-Acetylneuraminate. N-Acetylneuraminate 9-phosphate + H2O <=> N-Acetylneuraminate + Orthophosphate (R01805, EC 3.1.3.29). Catalysed by N-acylneuraminate-9-phosphatase: NANP (118618105).
5. N-Acetylneuraminate <=> CMP-N-acetylneuraminate. CTP + N-Acetylneuraminate <=> Diphosphate + CMP-N-acetylneuraminate (R01117, EC 2.7.7.43). Catalysed by N-acylneuraminate/3-deoxy-D-glycero-D-galacto-nononate cytidylyltransferase: CMAS (118624507).
6. CMP-N-acetylneuraminate => CMP-N-glycoloylneuraminate. Reaction R01115. No gene is listed for this step.

[Reaction sequence 2]
1. GDP-mannose => GDP-4-dehydro-6-deoxy-D-mannose. GDP-mannose <=> GDP-4-dehydro-6-deoxy-D-mannose + H2O (R00888, EC 4.2.1.47). Catalysed by GDPmannose 4,6-dehydratase: GMDS (118626654).
2. GDP-4-dehydro-6-deoxy-D-mannose => GDP-L-fucose. GDP-L-fucose + NADP+ <=> GDP-4-dehydro-6-deoxy-D-mannose + NADPH + H+ (R05692, EC 1.1.1.271). Catalysed by GDP-L-fucose synthase: GFUS (118643277).

[Further reactions]
  UDP-glucose => UDP-glucuronate. UDP-glucose + H2O + 2 NAD+ <=> UDP-glucuronate + 2 NADH + 2 H+ (R00286, EC 1.1.1.22). Catalysed by UDPglucose 6-dehydrogenase: UGDH (118633742).
  dTDP-glucose => dTDP-4-oxo-6-deoxy-D-glucose. dTDP-glucose <=> dTDP-4-oxo-6-deoxy-D-glucose + H2O (R06513, EC 4.2.1.46). Catalysed by dTDP-glucose 4,6-dehydratase: TGDS (118622869).
  D-Mannose 6-phosphate => 3-Deoxy-D-glycero-D-galacto-non-2-ulopyranosonate 9-phosphate. Phosphoenolpyruvate + D-Mannose 6-phosphate + H2O <=> 3-Deoxy-D-glycero-D-galacto-non-2-ulopyranosonate 9-phosphate + Orthophosphate (R11439, EC 2.5.1.132). Catalysed by sialic acid synthase: NANS.
  3-Deoxy-D-glycero-D-galacto-non-2-ulopyranosonate => CMP-3-deoxy-D-glycero-D-galacto-non-2-ulopyranosonate. CTP + 3-Deoxy-D-glycero-D-galacto-non-2-ulopyranosonate <=> Diphosphate + CMP-3-deoxy-D-glycero-D-galacto-non-2-ulopyranosonate (R11441, EC 2.7.7.92). Catalysed by N-acylneuraminate/3-deoxy-D-glycero-D-galacto-nononate cytidylyltransferase: CMAS.
  D-Mannose 1-phosphate <=> GDP-mannose. GTP + D-Mannose 1-phosphate <=> Diphosphate + GDP-mannose (R00885, EC 2.7.7.13). Catalysed by mannose-1-phosphate guanylyltransferase: GMPPA (118625253), GMPPB (118633159).
  N-Glycoloyl-neuraminate <=> CMP-N-glycoloylneuraminate. CTP + N-Glycoloyl-neuraminate <=> Diphosphate + CMP-N-glycoloylneuraminate (R04215, EC 2.7.7.43). Catalysed by N-acylneuraminate/3-deoxy-D-glycero-D-galacto-nononate cytidylyltransferase: CMAS.
  Ferricytochrome b5 => Ferrocytochrome b5. NADH + 2 Ferricytochrome b5 <=> NAD+ + 2 Ferrocytochrome b5 + H+ (R00100, EC 1.6.2.2). Catalysed by cytochrome-b5 reductase: 118621020, 118623641, CYB5R5 (118627009), 118628381, 118640659.
  N-Acetylneuraminate => N-Acetyl-D-mannosamine. N-Acetylneuraminate <=> N-Acetyl-D-mannosamine + Pyruvate (R01811, EC 4.1.3.3). Catalysed by N-acetylneuraminate lyase: NPL (118637421).
  D-Glucose 1-phosphate <=> UDP-glucose. UTP + D-Glucose 1-phosphate <=> Diphosphate + UDP-glucose (R00289, EC 2.7.7.9). Catalysed by UTP--glucose-1-phosphate uridylyltransferase: UGP2 (118630771).
  N-Acetyl-alpha-D-glucosamine 1-phosphate => UDP-N-acetyl-alpha-D-glucosamine. UTP + N-Acetyl-alpha-D-glucosamine 1-phosphate <=> Diphosphate + UDP-N-acetyl-alpha-D-glucosamine (R00416, EC 2.7.7.23). Catalysed by UDP-N-acetylglucosamine/UDP-N-acetylgalactosamine diphosphorylase: UAP1L1 (118630244), UAP1 (118637943).

This pathway is O-Antigen nucleotide sugar biosynthesis - Molossus molossus (Pallas's mastiff bat).
KEGG pathway mmf00541
Class: Metabolism > Glycan biosynthesis and metabolism

[Modules complete in this genome]
  CMP-Neu5Ac/Neu5Gc biosynthesis, animals, UDP-GlcNAc => CMP-Neu5Ac => CMP-Neu5Gc (M00955)
  GDP-L-Fuc biosynthesis, GDP-Man => GDP-L-Fuc (M01016)
